Organism: Cucumis sativus
Source: MapMan bin assignment (MapMan store resource 536)

Genes assigned to this bin (1):
- csav3_3g039830

MapMan bin: Protein translocation > nucleus > nuclear pore complex (NPC) > outer ring > scaffold nucleoporin (ALADIN)
Identifier: 23.5.1.1.8
Parent bin: Protein translocation > nucleus > nuclear pore complex (NPC) > outer ring
